Carbohydrate metabolism > starch metabolism > biosynthesis > starch synthase activities > starch synthase (SSI)
Eucalyptus grandis, MapMan bin assignment (PLAZA 5.0)

Identifier: 3.2.2.4.1
Parent bin: Carbohydrate metabolism > starch metabolism > biosynthesis > starch synthase activities

Genes assigned to this bin (1):
- LOC104424514 (soluble starch synthase 1, chloroplastic/amyloplastic)
